CTP biosynthesis via salvage pathway in Cyprinus carpio carpio

Class: Pyrimidine metabolism. Proteins placed by automatic annotation (unreviewed entries).

Sub-pathway: CTP from cytidine
Step 1 of 3: uridine/cytidine kinase (EC 2.7.1.48). Genes: ENSCCRG00000005099.2 (A0A8C0XVJ5), ENSCCRG00000000325.2 (A0A8C0XVK6), ENSCCRG00000068294.1 (A0A8C0XY00)
  uridine + ATP = UMP + ADP + H(+) [RHEA:16825]
  cytidine + ATP = CMP + ADP + H(+) [RHEA:24674]
Step 1 of 3: uridine/cytidine kinase (EC 2.7.1.48). Genes: ENSCCRG00000000325.2 (A0A8C0XU19), ENSCCRG00000005099.2 (A0A8C0XXY1), ENSCCRG00000044796.2 (A0A8C1EVV5)
  cytidine + ATP = CMP + ADP + H(+) [RHEA:24674]
  uridine + ATP = UMP + ADP + H(+) [RHEA:16825]
